pyruvate decarboxylation to acetyl CoA

Organism: Zea mays B73
Source: MaizeGDB_E2P2_B73 E2P2 pathway table (computationally predicted pathway/genome database)

Reaction steps:
1. coenzyme A + a [pyruvate dehydrogenase E2 protein] N6-S-acetyldihydrolipoyl-L-lysine => acetyl-CoA + a [pyruvate dehydrogenase E2 protein] N6-dihydrolipoyl-L-lysine (EC 2.3.1.12; RXN0-1133)
   enzyme: dihydrolipoyllysine-residue acetyltransferase, encoded by Zm00001eb041730, Zm00001eb061570, Zm00001eb138800, Zm00001eb179540, Zm00001eb205190, Zm00001eb240130, Zm00001eb284330, Zm00001eb311830, Zm00001eb312300, Zm00001eb408460
   follows step 3
2. a [pyruvate dehydrogenase E2 protein] N6-dihydrolipoyl-L-lysine + NAD+ => a [pyruvate dehydrogenase E2 protein] N6-lipoyl-L-lysine + NADH + H+ (EC 1.8.1.4; RXN0-1132)
   enzyme: dihydrolipoyl dehydrogenase, encoded by Zm00001eb131070, Zm00001eb282480, Zm00001eb340590, Zm00001eb340900, Zm00001eb345610
3. pyruvate + a [pyruvate dehydrogenase E2 protein] N6-lipoyl-L-lysine + H+ => a [pyruvate dehydrogenase E2 protein] N6-S-acetyldihydrolipoyl-L-lysine + CO2 (EC 1.2.4.1; RXN0-1134)
   enzyme: pyruvate dehydrogenase (acetyl-transferring), encoded by Zm00001eb031900, Zm00001eb036940, Zm00001eb050410, Zm00001eb084130, Zm00001eb089020, Zm00001eb102550, Zm00001eb194780, Zm00001eb225630, Zm00001eb228460, Zm00001eb254060, Zm00001eb317910, Zm00001eb371680

Genes (27): Zm00001eb041730, Zm00001eb061570, Zm00001eb138800, Zm00001eb179540, Zm00001eb205190, Zm00001eb240130, Zm00001eb284330, Zm00001eb311830, Zm00001eb312300, Zm00001eb408460, Zm00001eb131070, Zm00001eb282480, Zm00001eb340590, Zm00001eb340900, Zm00001eb345610, Zm00001eb031900, Zm00001eb036940, Zm00001eb050410, Zm00001eb084130, Zm00001eb089020, Zm00001eb102550, Zm00001eb194780, Zm00001eb225630, Zm00001eb228460, Zm00001eb254060, Zm00001eb317910, Zm00001eb371680

Identifier: PYRUVDEHYD-PWY
Synonyms: pyruvate dehydrogenase complex; acetyl-CoA biosynthesis I (pyruvate dehydrogenase complex); pyruvic acid decarboxylation to acetyl CoA; pyruvate dehydrogenase system
Pathway class: Acetyl-CoA Biosynthesis; Carboxylic Acid Degradation
Linked pathways: pyruvate -> Glycolysis; acetyl-CoA -> TCA cycle
Evidence in the reference record: experimental

Summary (from the reference record of this pathway):
General Information: 2-Oxo acid dehydrogenase complexes convert 2-oxo acids to the corresponding acyl-CoA derivatives in an irreversible reaction. Five members of this family are known at present, including the pyruvate dehydrogenase complex, the 2-oxoglutarate dehydrogenase complex, the branched-chain α-keto acid dehydrogenase complex, the glycine dehydrogenase complex, and the acetoin dehydrogenase complex. The 2-oxo acid dehydrogenase complexes share a common structure. They consist of three main components, namely a 2-oxo acid dehydrogenase (E1), a dihydrolipoamide acyltransferase (E2), and dihydrolipoamide dehydrogenase (E3). Plants have two forms of pyruvate dehydrogenase complex, one in the plastid and the other in the mitochondrion. The two complexes have distinct physiological roles. The plastid pyruvate dehydrogenase complex provides the main acetyl-CoA source for de novo fatty acid biosynthesis (fatty acid biosynthesis initiation I). The mitochondrial complex provides acetyl-CoA for the TCA cycle II (plants and fungi) cycle and NADH for oxidative phosphorylation. Both complexes are feedback inhibited by acetyl-CoA and NADH. However the two complexes differ in other aspects of enzyme characteristics. The mitochondrial complex but not the plastid one is regulated by phosphorylation. The plastid complex requires higher Mg2+ concentration and more alkaline pH for maximal enzyme activity [PMID 12631264].
